MapMan bin: Amino acid metabolism > biosynthesis > pyruvate family > pyruvate-derived amino acids > leucine > 3-isopropylmalate dehydrogenase
Species: Olea europaea
Database: MapMan bin assignment (PLAZA 5.0)
Identifier: 4.1.3.2.5.3
Parent bin: Amino acid metabolism > biosynthesis > pyruvate family > pyruvate-derived amino acids > leucine

Genes assigned to this bin (1):
- Oeu055805.1
